MapMan bin: Protein modification > glycosylation > N-linked glycosylation > dolichol-phosphate-linked oligosaccharide precursor assembly > alpha-1,2-mannosyltransferase (ALG11)
Species: Beta vulgaris
Database: MapMan bin assignment (PLAZA 5.0)
Identifier: 18.1.1.4.5
Parent bin: Protein modification > glycosylation > N-linked glycosylation > dolichol-phosphate-linked oligosaccharide precursor assembly

Genes assigned to this bin (1):
- EL10Ac2g04854
